L-rhamnose metabolism in Aureimonas jatrophae

Class: Carbohydrate metabolism. Proteins placed by automatic annotation (unreviewed entries).

Member: L-rhamnose mutarotase (EC 5.1.3.32). Genes: rhaM (SAMN05192530_10989, A0A1H0L8Q4)
  alpha-L-rhamnose = beta-L-rhamnose [RHEA:25584]
